Fatty acid beta-oxidation in Melipona quadrifasciata

Class: Lipid metabolism. Proteins placed by automatic annotation (unreviewed entries).

Member: enoyl-CoA hydratase (EC 4.2.1.17); 3-hydroxyacyl-CoA dehydrogenase (EC 1.1.1.35); long-chain-3-hydroxyacyl-CoA dehydrogenase (EC 1.1.1.211). Genes: WN51_12086 (A0A0M9A3C6)
  a (3S)-3-hydroxyacyl-CoA = a (2E)-enoyl-CoA + H2O [RHEA:16105]
  a (3S)-3-hydroxyacyl-CoA + NAD(+) = a 3-oxoacyl-CoA + NADH + H(+) [RHEA:22432]
  a 4-saturated-(3S)-3-hydroxyacyl-CoA = a (3E)-enoyl-CoA + H2O [RHEA:20724]
  (3S)-hydroxyhexadecanoyl-CoA + NAD(+) = 3-oxohexadecanoyl-CoA + NADH + H(+) [RHEA:31159]
  (3S)-hydroxydecanoyl-CoA + NAD(+) = 3-oxodecanoyl-CoA + NADH + H(+) [RHEA:31187]
  (3S)-hydroxyhexadecanoyl-CoA = (2E)-hexadecenoyl-CoA + H2O [RHEA:31163]
  (3S)-hydroxyoctanoyl-CoA + NAD(+) = 3-oxooctanoyl-CoA + NADH + H(+) [RHEA:31195]
  (3S)-hydroxyoctanoyl-CoA = (2E)-octenoyl-CoA + H2O [RHEA:31199]
  (3S)-3-hydroxydodecanoyl-CoA + NAD(+) = 3-oxododecanoyl-CoA + NADH + H(+) [RHEA:31179]
  (3S)-3-hydroxydodecanoyl-CoA = (2E)-dodecenoyl-CoA + H2O [RHEA:31075]
  (3S)-hydroxytetradecanoyl-CoA + NAD(+) = 3-oxotetradecanoyl-CoA + NADH + H(+) [RHEA:31167]
  1'-[1,2-di-(9Z,12Z-octadecadienoyl)-sn-glycero-3-phospho]-3'-[1-(9Z,12Z-octadecadienoyl)-sn-glycero-3-phospho]-glycerol + hexadecanoyl-CoA = 1'-[1,2-di-(9Z,12Z-octadecadienoyl)-sn-glycero-3-phospho]-3'-[1-(9Z,12Z-octadecadienoyl)-2-hexadecanoyl-sn-glycero-3-phospho]-glycerol + CoA [RHEA:43680]
  1'-[1,2-di-(9Z,12Z-octadecadienoyl)-sn-glycero-3-phospho]-3'-[1-(9Z,12Z-octadecadienoyl)-sn-glycero-3-phospho]-glycerol + (9Z)-octadecenoyl-CoA = 1'-[1,2-di-(9Z,12Z-octadecadienoyl)-sn-glycero-3-phospho]-3'-[1-(9Z,12Z-octadecadienoyl)-2-(9Z-octadecenoyl)-sn-glycero-3-phospho]-glycerol + CoA [RHEA:43676]
  1'-[1,2-di-(9Z,12Z-octadecadienoyl)-sn-glycero-3-phospho]-3'-[1-(9Z,12Z-octadecadienoyl)-sn-glycero-3-phospho]-glycerol + (9Z,12Z)-octadecadienoyl-CoA = 1',3'-bis-[1,2-di-(9Z,12Z-octadecadienoyl)-sn-glycero-3-phospho]-glycerol + CoA [RHEA:43672]
  a long-chain (3S)-3-hydroxy fatty acyl-CoA + NAD(+) = a long-chain 3-oxo-fatty acyl-CoA + NADH + H(+) [RHEA:52656]
Member. Genes: WN51_13504 (A0A0N0BG23)
  4,8-dimethylnonanoyl-CoA + (R)-carnitine = O-4,8-dimethylnonanoyl-(R)-carnitine + CoA [RHEA:44860]
Member. Genes: WN51_14106 (A0A0M9A0S2)
  (3E,5Z)-octadienoyl-CoA = (2E,4E)-octadienoyl-CoA [RHEA:45244]
  (3E,5Z,8Z,11Z,14Z)-eicosapentaenoyl-CoA = (2E,4E,8Z,11Z,14Z)-eicosapentaenoyl-CoA [RHEA:45224]
Other members. Genes: WN51_10006 (A0A0N0BKU0), WN51_12252 (A0A0N0U600)
